# Cysteine and methionine metabolism - Rathayibacter iranicus
KEGG pathway ria00270
Organism: Rathayibacter iranicus (Prokaryotes > Bacteria > Actinomycetota > Rathayibacter)
The steps and any description are KEGG's general ones. This genome's genes are matched to them by orthology.
Class: Metabolism > Amino acid metabolism

Cysteine and methionine are sulfur-containing amino acids. Cysteine is synthesized from serine through different pathways in different organism groups. In bacteria and plants, cysteine is converted from serine (via acetylserine) by transfer of hydrogen sulfide. In animals, methionine-derived homocysteine is used as sulfur source and its condensation product with serine (cystathionine) is converted to cysteine. Cysteine is metabolized to pyruvate in multiple routes. Methionine is an essential amino acid, which animals cannot synthesize. In bacteria and plants, methionine is synthesized from aspartate. S-Adenosylmethionine (SAM), synthesized from methionine and ATP, is a methyl group donor in many important transfer reactions including DNA methylation for regulation of gene expression. SAM may also be used to regenerate methionine in the methionine salvage pathway.

## Methionine biosynthesis, aspartate => homoserine => methionine (module M00017, complete in this genome)
Step 1: L-Aspartate => 4-Phospho-L-aspartate. ATP + L-Aspartate <=> ADP + 4-Phospho-L-aspartate (R00480, EC 2.7.2.4). Catalysed by aspartate kinase: C7V51_16100.
Step 2: 4-Phospho-L-aspartate => L-Aspartate 4-semialdehyde. L-Aspartate 4-semialdehyde + Orthophosphate + NADP+ <=> 4-Phospho-L-aspartate + NADPH + H+ (R02291, EC 1.2.1.11). Catalysed by aspartate-semialdehyde dehydrogenase: C7V51_16105.
Step 3: L-Aspartate 4-semialdehyde <=> L-Homoserine. L-Homoserine + NAD+ <=> L-Aspartate 4-semialdehyde + NADH + H+ (R01773, EC 1.1.1.3). Catalysed by homoserine dehydrogenase: C7V51_06875, C7V51_09285. Alternatively: L-Homoserine + NADP+ <=> L-Aspartate 4-semialdehyde + NADPH + H+ (R01775, EC 1.1.1.3). Catalysed by homoserine dehydrogenase: C7V51_06875, C7V51_09285.
Step 4: L-Homoserine <=> O-Succinyl-L-homoserine. Succinyl-CoA + L-Homoserine <=> CoA + O-Succinyl-L-homoserine (R01777, EC 2.3.1.46). Catalysed by homoserine O-acetyltransferase/O-succinyltransferase: C7V51_07480.
Step 5: O-Succinyl-L-homoserine => L-Cystathionine. O-Succinyl-L-homoserine + L-Cysteine <=> L-Cystathionine + Succinate (R03260, EC 2.5.1.48). Catalysed by cystathionine gamma-synthase: C7V51_15720.
Step 6: From the product of step 3: L-Homoserine => O-Phospho-L-homoserine. ATP + L-Homoserine <=> ADP + O-Phospho-L-homoserine (R01771, EC 2.7.1.39). Catalysed by homoserine kinase: C7V51_06865.
Step 7: O-Phospho-L-homoserine => L-Cystathionine. Reaction R13363. No gene is listed for this step.
Step 8: L-Cystathionine => L-Homocysteine. L-Cystathionine + H2O <=> L-Homocysteine + Ammonia + Pyruvate (R01286, EC 4.4.1.13). Catalysed by cysteine-S-conjugate beta-lyase: C7V51_07200.
Step 9: L-Homocysteine => L-Methionine. 5-Methyltetrahydropteroyltri-L-glutamate + L-Homocysteine <=> Tetrahydropteroyltri-L-glutamate + L-Methionine (R04405, EC 2.1.1.14). Catalysed by 5-methyltetrahydropteroyltriglutamate--homocysteine methyltransferase: C7V51_01755.

## Cysteine biosynthesis, serine => cysteine (module M00021, complete in this genome)
Step 1: L-Serine <=> O-Acetyl-L-serine. L-Serine + Acetyl-CoA <=> O-Acetyl-L-serine + CoA (R00586, EC 2.3.1.30). Catalysed by serine O-acetyltransferase: cysE (C7V51_15020).
Step 2: O-Acetyl-L-serine + Hydrogen sulfide => L-Cysteine. O-Acetyl-L-serine + Hydrogen sulfide <=> L-Cysteine + Acetate (R00897, EC 2.5.1.47). Catalysed by cysteine synthase: cysK (C7V51_15015).

## Methionine degradation (module M00035, partly present)
Step 1: L-Methionine => S-Adenosyl-L-methionine. Orthophosphate + Diphosphate + S-Adenosyl-L-methionine <=> ATP + L-Methionine + H2O (R00177, EC 2.5.1.6). Catalysed by S-adenosylmethionine synthetase: C7V51_03785.
Step 2: S-Adenosyl-L-methionine => S-Adenosyl-L-homocysteine. S-Adenosyl-L-methionine + DNA cytosine <=> S-Adenosyl-L-homocysteine + 5-Methylcytosine in DNA (R04858, EC 2.1.1.37). Catalysed by DNA (cytosine-5)-methyltransferase 1: C7V51_11320, C7V51_16055.
Step 3: S-Adenosyl-L-homocysteine => L-Homocysteine. Reaction R00192. No gene is listed for this step.
Step 4: L-Serine + L-Homocysteine => L-Cystathionine. L-Serine + L-Homocysteine <=> L-Cystathionine + H2O (R01290, EC 4.2.1.22). Catalysed by cystathionine beta-synthase: C7V51_15715.

## Cysteine biosynthesis, methionine => cysteine (module M00609, partly present)
Step 1: L-Methionine => S-Adenosyl-L-methionine. Reaction R00177 (C7V51_03785), as in step 1 of module M00035.
Step 2: S-Adenosyl-L-methionine => S-Adenosyl-L-homocysteine. Reaction R10404. No gene is listed for this step.
Step 3: S-Adenosyl-L-homocysteine => S-Ribosyl-L-homocysteine. S-Adenosyl-L-homocysteine + H2O <=> S-Ribosyl-L-homocysteine + Adenine (R00194, EC 3.2.2.9). Catalysed by adenosylhomocysteine nucleosidase: mtnN (C7V51_12555).
Step 4: S-Ribosyl-L-homocysteine => L-Homocysteine. S-Ribosyl-L-homocysteine <=> (S)-4,5-Dihydroxypentane-2,3-dione + L-Homocysteine (R01291, EC 4.4.1.21). Catalysed by S-ribosylhomocysteine lyase: C7V51_12550.
Step 5: L-Homocysteine => L-Cystathionine. Reaction R10305. No gene is listed for this step.
Step 6: L-Cystathionine <=> L-Cysteine. Reaction R01001. No gene is listed for this step.

## Further reactions
* 5'-Methylthioadenosine => 5-Methylthio-D-ribose. 5'-Methylthioadenosine + H2O <=> Adenine + 5-Methylthio-D-ribose (R01401, EC 3.2.2.9). Catalysed by adenosylhomocysteine nucleosidase: mtnN.
* Methanethiol => L-Methionine. O-Acetyl-L-homoserine + Methanethiol <=> L-Methionine + Acetate (R00651, EC 2.5.1.49). Catalysed by O-acetylhomoserine (thiol)-lyase: C7V51_00320, C7V51_03955, C7V51_07475.
* L-Homocysteine => L-Methionine. S-Methyl-L-methionine + L-Homocysteine <=> 2 L-Methionine (R11063, EC 2.1.1.10). Catalysed by homocysteine S-methyltransferase: C7V51_06480.
* L-Homoserine => O-Acetyl-L-homoserine. Acetyl-CoA + L-Homoserine <=> CoA + O-Acetyl-L-homoserine (R01776, EC 2.3.1.31). Catalysed by homoserine O-acetyltransferase/O-succinyltransferase: C7V51_07480.
* O-Acetyl-L-homoserine => L-Homocysteine. O-Acetyl-L-homoserine + Hydrogen sulfide <=> L-Homocysteine + Acetate (R01287, EC 2.5.1.49). Catalysed by O-acetylhomoserine (thiol)-lyase: C7V51_00320, C7V51_03955, C7V51_07475.
* O-Acetyl-L-homoserine => L-Homocysteine. O-Acetyl-L-homoserine + Thiosulfate + Thioredoxin + H+ <=> L-Homocysteine + Sulfite + Thioredoxin disulfide + Acetate (R02026). Catalysed by cystathionine gamma-synthase: C7V51_15720; O-acetylhomoserine (thiol)-lyase: C7V51_00320, C7V51_03955, C7V51_07475.
* O-Acetyl-L-homoserine => L-Cystathionine. O-Acetyl-L-homoserine + L-Cysteine <=> L-Cystathionine + Acetate (R03217, EC 2.5.1.48). Catalysed by cystathionine gamma-synthase: C7V51_15720.
* O-Succinyl-L-homoserine => 2-Oxobutanoate. O-Succinyl-L-homoserine + H2O <=> 2-Oxobutanoate + Succinate + Ammonia (R00999, EC 2.5.1.48). Catalysed by cystathionine gamma-synthase: C7V51_15720.
* 2-Oxobutanoate <=> (S)-2-Aminobutanoate. (S)-2-Aminobutanoate + 2-Oxoglutarate <=> 2-Oxobutanoate + L-Glutamate (R10991, EC 2.6.1.42). Catalysed by branched-chain amino acid aminotransferase: C7V51_01325.
* O-Succinyl-L-homoserine => L-Homocysteine. O-Succinyl-L-homoserine + Hydrogen sulfide <=> L-Homocysteine + Succinate (R01288, EC 2.5.1.48). Catalysed by cystathionine gamma-synthase: C7V51_15720.
* L-Cysteine <=> Pyruvate. L-Cysteine + H2O <=> Hydrogen sulfide + Pyruvate + Ammonia (R00782, EC 4.4.1.13). Catalysed by cysteine-S-conjugate beta-lyase: C7V51_07200.
* 3-Sulfino-L-alanine => 3-Sulfinylpyruvate. 3-Sulfino-L-alanine + 2-Oxoglutarate <=> 3-Sulfinylpyruvate + L-Glutamate (R02619, EC 2.6.1.1). Catalysed by aspartate aminotransferase: C7V51_15435.
* Mercaptopyruvate => Pyruvate. Mercaptopyruvate + Thioredoxin <=> Hydrogen sulfide + Pyruvate + Thioredoxin disulfide (R03105, EC 2.8.1.2). Catalysed by thiosulfate/3-mercaptopyruvate sulfurtransferase: C7V51_00295, C7V51_04505.
* L-Cysteine <=> Mercaptopyruvate. L-Cysteine + 2-Oxoglutarate <=> Mercaptopyruvate + Glutamate (R00896, EC 2.6.1.1). Catalysed by aspartate aminotransferase: C7V51_15435.
* L-Cysteate <=> 3-Sulfopyruvate. L-Cysteate + 2-Oxoglutarate <=> 3-Sulfopyruvate + L-Glutamate (R02433, EC 2.6.1.1). Catalysed by aspartate aminotransferase: C7V51_15435.
* L-Cystine => Thiocysteine. L-Cystine + H2O <=> Pyruvate + Ammonia + Thiocysteine (R02408, EC 4.4.1.13). Catalysed by cysteine-S-conjugate beta-lyase: C7V51_07200.
* L-Serine => Dehydroalanine. L-Serine <=> Dehydroalanine + H2O (R00590, EC 4.3.1.17). Catalysed by L-serine dehydratase: C7V51_00305.
* O-Phospho-L-serine <=> 3-Phosphonooxypyruvate. O-Phospho-L-serine + 2-Oxoglutarate <=> 3-Phosphonooxypyruvate + L-Glutamate (R04173, EC 2.6.1.52). Catalysed by phosphoserine aminotransferase: C7V51_08485.
* 3-Phosphonooxypyruvate <=> 3-Phospho-D-glycerate. 3-Phospho-D-glycerate + NAD+ <=> 3-Phosphonooxypyruvate + NADH + H+ (R01513, EC 1.1.1.95). Catalysed by D-3-phosphoglycerate dehydrogenase / 2-oxoglutarate reductase: C7V51_01235.
* O-Phospho-L-serine => L-Cysteine. O-Phospho-L-serine + Hydrogen sulfide <=> L-Cysteine + Orthophosphate (R07274, EC 2.5.1.47). Catalysed by cysteine synthase: cysK.

## Modules complete in this genome
* Cysteine biosynthesis, serine => cysteine (M00021)
* Methionine biosynthesis, aspartate => homoserine => methionine (M00017)
